Pathway: Monobactam biosynthesis - Edwardsiella ictaluri
KEGG pathway eic00261
Organism: Edwardsiella ictaluri (Prokaryotes > Bacteria > Enterobacteria > Edwardsiella)
Genes are placed on KEGG's reference pathway by orthology. The organism may not use every step.
Class: Metabolism > Biosynthesis of other secondary metabolites

[Reactions]
* L-Aspartate => 4-Phospho-L-aspartate. ATP + L-Aspartate <=> ADP + 4-Phospho-L-aspartate (R00480, EC 2.7.2.4). Catalysed by aspartate kinase: NT01EI_0208; bifunctional aspartokinase / homoserine dehydrogenase 1: NT01EI_0659; bifunctional aspartokinase / homoserine dehydrogenase 2: NT01EI_3806.
* Pyruvate + L-Aspartate 4-semialdehyde => (2S,4S)-4-Hydroxy-2,3,4,5-tetrahydrodipicolinate. L-Aspartate 4-semialdehyde + Pyruvate <=> (2S,4S)-4-Hydroxy-2,3,4,5-tetrahydrodipicolinate + H2O (R10147, EC 4.3.3.7). Catalysed by 4-hydroxy-tetrahydrodipicolinate synthase: NT01EI_1200, NT01EI_2141.
* (2S,4S)-4-Hydroxy-2,3,4,5-tetrahydrodipicolinate => 2,3,4,5-Tetrahydrodipicolinate. 2,3,4,5-Tetrahydrodipicolinate + NAD+ + H2O <=> (2S,4S)-4-Hydroxy-2,3,4,5-tetrahydrodipicolinate + NADH + H+ (R04198, EC 1.17.1.8). Catalysed by 4-hydroxy-tetrahydrodipicolinate reductase: NT01EI_0687.
* (2S,4S)-4-Hydroxy-2,3,4,5-tetrahydrodipicolinate => 2,3,4,5-Tetrahydrodipicolinate. 2,3,4,5-Tetrahydrodipicolinate + NADP+ + H2O <=> (2S,4S)-4-Hydroxy-2,3,4,5-tetrahydrodipicolinate + NADPH + H+ (R04199, EC 1.17.1.8). Catalysed by 4-hydroxy-tetrahydrodipicolinate reductase: NT01EI_0687.

[Other genes on the map]
* NT01EI_3720: aspartate-semialdehyde dehydrogenase, putative [K00133; EC 1.2.1.11]
